# Cell cycle organisation > DNA replication > endoreduplication > somatic DNA topoisomerase VI complex > subunit TOP6B

Organism: Tripterygium wilfordii
Source: MapMan bin assignment (PLAZA 5.0)

Genes assigned to this bin (2):
- TWI34G0672
- TWI60G1170

Identifier: 13.2.6.1.2
Parent bin: Cell cycle organisation > DNA replication > endoreduplication > somatic DNA topoisomerase VI complex
